AMP biosynthesis via salvage pathway in Grosmannia clavigera kw1407

Class: Purine metabolism. Proteins placed by automatic annotation (unreviewed entries).

Sub-pathway: AMP from adenosine
Step 1 of 1: adenosine kinase (EC 2.7.1.20). Genes: CMQ_2792 (F0XHM3)
  adenosine + ATP = AMP + ADP + H(+) [RHEA:20824]
